EMBL GEMs Amycolatopsis japonica MG417 CF17: Transport, Inner Membrane (part 1 of 2)
Organism: Amycolatopsis japonica MG417 CF17
142 reactions and 106 genes.
The model file names no subsystems; reactions are grouped by the subsystem or pathway that their identifiers have in BiGG, VMH, KEGG or MetaCyc, so a group may be only a fragment of its pathway.

reaction | equation | compartment | EC | gene rule | PMID
12DGR120tipp: 1,2 diacylglycerol transport via flipping (periplasm to cytoplasm, n-C12:0) | 1,2-Diacyl-sn-glycerol (didodecanoyl, n-C12:0) [periplasm] → 1,2-Diacyl-sn-glycerol (didodecanoyl, n-C12:0) [cytosol] | several | - | - | -
12DGR140tipp: 1,2 diacylglycerol transport via flipping (periplasm to cytoplasm, n-C14:0) | 1,2-Diacyl-sn-glycerol (ditetradecanoyl, n-C14:0) [periplasm] → 1,2-Diacyl-sn-glycerol (ditetradecanoyl, n-C14:0) [cytosol] | several | - | - | -
12DGR141tipp: 1,2 diacylglycerol transport via flipping (periplasm to cytoplasm, n-C14:1) | 1,2-Diacyl-sn-glycerol (ditetradec-7-enoyl, n-C14:1) [periplasm] → 1,2-Diacyl-sn-glycerol (ditetradec-7-enoyl, n-C14:1) [cytosol] | several | - | - | -
12DGR160tipp: 1,2 diacylglycerol transport via flipping (periplasm to cytoplasm, n-C16:0) | 1,2-Diacyl-sn-glycerol (dihexadecanoyl, n-C16:0) [periplasm] → 1,2-Diacyl-sn-glycerol (dihexadecanoyl, n-C16:0) [cytosol] | several | - | - | -
12DGR161tipp: 1,2 diacylglycerol transport via flipping (periplasm to cytoplasm, n-C16:1) | 1,2-Diacyl-sn-glycerol (dihexadec-9-enoyl, n-C16:1) [periplasm] → 1,2-Diacyl-sn-glycerol (dihexadec-9-enoyl, n-C16:1) [cytosol] | several | - | - | -
12DGR180tipp: 1,2 diacylglycerol transport via flipping (periplasm to cytoplasm, n-C18:0) | 1,2-Diacyl-sn-glycerol (dioctadecanoyl, n-C18:0) [periplasm] → 1,2-Diacyl-sn-glycerol (dioctadecanoyl, n-C18:0) [cytosol] | several | - | - | -
12DGR181tipp: 1,2 diacylglycerol transport via flipping (periplasm to cytoplasm, n-C18:1) | 1,2-Diacyl-sn-glycerol (dioctadec-11-enoyl, n-C18:1) [periplasm] → 1,2-Diacyl-sn-glycerol (dioctadec-11-enoyl, n-C18:1) [cytosol] | several | - | - | -
2AGPE120tipp: 2-Acyl-sn-glycero-3-phosphoethanolamine (n-C12:0) transporter via facilitated diffusion (periplasm) | 2-Acyl-sn-glycero-3-phosphoethanolamine (n-C12:0) [periplasm] → 2-Acyl-sn-glycero-3-phosphoethanolamine (n-C12:0) [cytosol] | several | - | - | -
2AGPE140tipp: 2-Acyl-sn-glycero-3-phosphoethanolamine (n-C14:0) transporter via facilitated diffusion (periplasm) | 2-Acyl-sn-glycero-3-phosphoethanolamine (n-C14:0) [periplasm] → 2-Acyl-sn-glycero-3-phosphoethanolamine (n-C14:0) [cytosol] | several | - | - | -
2AGPE141tipp: 2-Acyl-sn-glycero-3-phosphoethanolamine (n-C14:1) transporter via facilitated diffusion (periplasm) | 2-Acyl-sn-glycero-3-phosphoethanolamine (n-C14:1) [periplasm] → 2-Acyl-sn-glycero-3-phosphoethanolamine (n-C14:1) [cytosol] | several | - | - | -
2AGPE160tipp: 2-Acyl-sn-glycero-3-phosphoethanolamine (n-C16:0) transporter via facilitated diffusion (periplasm) | 2-Acyl-sn-glycero-3-phosphoethanolamine (n-C16:0) [periplasm] → 2-Acyl-sn-glycero-3-phosphoethanolamine (n-C16:0) [cytosol] | several | - | - | -
2AGPE161tipp: 2-Acyl-sn-glycero-3-phosphoethanolamine (n-C16:1) transporter via facilitated diffusion (periplasm) | 2-Acyl-sn-glycero-3-phosphoethanolamine (n-C16:1) [periplasm] → 2-Acyl-sn-glycero-3-phosphoethanolamine (n-C16:1) [cytosol] | several | - | - | -
2AGPE181tipp: 2-Acyl-sn-glycero-3-phosphoethanolamine (n-C18:1) transporter via facilitated diffusion (periplasm) | 2-Acyl-sn-glycero-3-phosphoethanolamine (n-C18:1) [periplasm] → 2-Acyl-sn-glycero-3-phosphoethanolamine (n-C18:1) [cytosol] | several | - | - | -
2AGPG120tipp: 2-Acyl-sn-glycero-3-phosphoglycerol (n-C12:0) transporter via facilitated diffusion (periplasm) | 2-Acyl-sn-glycero-3-phosphoglycerol (n-C12:0) [periplasm] → 2-Acyl-sn-glycero-3-phosphoglycerol (n-C12:0) [cytosol] | several | - | - | -
2AGPG140tipp: 2-Acyl-sn-glycero-3-phosphoglycerol (n-C14:0) transporter via facilitated diffusion (periplasm) | 2-Acyl-sn-glycero-3-phosphoglycerol (n-C14:0) [periplasm] → 2-Acyl-sn-glycero-3-phosphoglycerol (n-C14:0) [cytosol] | several | - | - | -
2AGPG141tipp: 2-Acyl-sn-glycero-3-phosphoglycerol (n-C14:1) transporter via facilitated diffusion (periplasm) | 2-Acyl-sn-glycero-3-phosphoglycerol (n-C14:1) [periplasm] → 2-Acyl-sn-glycero-3-phosphoglycerol (n-C14:1) [cytosol] | several | - | - | -
2AGPG160tipp: 2-Acyl-sn-glycero-3-phosphoglycerol (n-C16:0) transporter via facilitated diffusion (periplasm) | 2-Acyl-sn-glycero-3-phosphoglycerol (n-C16:0) [periplasm] → 2-Acyl-sn-glycero-3-phosphoglycerol (n-C16:0) [cytosol] | several | - | - | -
2AGPG161tipp: 2-Acyl-sn-glycero-3-phosphoglycerol (n-C16:1) transporter via facilitated diffusion (periplasm) | 2-Acyl-sn-glycero-3-phosphoglycerol (n-C16:1) [periplasm] → 2-Acyl-sn-glycero-3-phosphoglycerol (n-C16:1) [cytosol] | several | - | - | -
2AGPG180tipp: 2-Acyl-sn-glycero-3-phosphoglycerol (n-C18:0) transporter via facilitated diffusion (periplasm) | 2-Acyl-sn-glycero-3-phosphoglycerol (n-C18:0) [periplasm] → 2-Acyl-sn-glycero-3-phosphoglycerol (n-C18:0) [cytosol] | several | - | - | -
2AGPG181tipp: 2-Acyl-sn-glycero-3-phosphoglycerol (n-C18:1) transporter via facilitated diffusion (periplasm) | 2-Acyl-sn-glycero-3-phosphoglycerol (n-C18:1) [periplasm] → 2-Acyl-sn-glycero-3-phosphoglycerol (n-C18:1) [cytosol] | several | - | - | -
2DHGLCNkt_tpp: 2DHGLCNkt tpp | H+ [periplasm] + 2-Dehydro-D-gluconate [periplasm] → H+ [cytosol] + 2-Dehydro-D-gluconate [cytosol] | several | - | - | -
4HBALDt2pp: 4-hydroxybenzoaldehyde transport in via proton symport  (periplasm) | H+ [periplasm] + 4-Hydroxybenzaldehyde [periplasm] → H+ [cytosol] + 4-Hydroxybenzaldehyde [cytosol] | several | - | - | -
4HOXPACt2pp: 4 hydroxyphenylacetate transport in via proton symport periplasm | H+ [periplasm] + 4-Hydroxyphenylacetate [periplasm] → H+ [cytosol] + 4-Hydroxyphenylacetate [cytosol] | several | - | AJAP_RS13360 [WP_038511229_1] or AJAP_RS17520 [WP_038512970_1] or AJAP_RS21765 [WP_038514727_1] | -
ACt2rpp: Acetate reversible transport via proton symport (periplasm) | Acetate [periplasm] + H+ [periplasm] ⇌ Acetate [cytosol] + H+ [cytosol] | several | - | AJAP_RS07605 [WP_038509229_1] | -
ACt4pp: Na+/Acetate symport (periplasm) | Acetate [periplasm] + Sodium [periplasm] ⇌ Acetate [cytosol] + Sodium [cytosol] | several | - | AJAP_RS07605 [WP_038509229_1] | -
ADEt2rpp: Adenine transport via proton symport (reversible) (periplasm) | Adenine [periplasm] + H+ [periplasm] ⇌ Adenine [cytosol] + H+ [cytosol] | several | - | AJAP_RS09565 [WP_016336262_1] | -
ADNt2pp: Adenosine transport in via proton symport (periplasm) | Adenosine [periplasm] + H+ [periplasm] ⇌ Adenosine [cytosol] + H+ [cytosol] | several | - | - | -
AKGt2rpp: 2-oxoglutarate reversible transport via symport (periplasm) | 2-Oxoglutarate [periplasm] + H+ [periplasm] ⇌ 2-Oxoglutarate [cytosol] + H+ [cytosol] | several | - | AJAP_RS20005 [WP_038513961_1] or AJAP_RS29075 [WP_038517199_1] | -
ALAALAabcpp: D-alanyl-D-alanine (DalaDala) transport via ABC system (periplasm) | ATP [cytosol] + H2O [cytosol] + D-Alanyl-D-alanine [periplasm] → ADP [cytosol] + D-Alanyl-D-alanine [cytosol] + H+ [cytosol] + Phosphate [cytosol] | several | - | (AJAP_RS39470 [WP_037334940_1] and AJAP_RS04195 [WP_037340729_1] and AJAP_RS04190 [WP_038508287_1] and AJAP_RS39465 [WP_038521181_1] and WP_083649863.1) or (AJAP_RS39470 [WP_037334940_1] and AJAP_RS04195 [WP_037340729_1] and AJAP_RS39460 [WP_038521178_1] and AJAP_RS39465 [WP_038521181_1] and WP_083649863.1) or (AJAP_RS39470 [WP_037334940_1] and AJAP_RS04195 [WP_037340729_1] and AJAP_RS39460 [WP_038521178_1] and AJAP_RS40315 [WP_038521510_1] and WP_083649863.1) | -
ALLTNt2rpp: Allantoin transport in via proton symport (periplasm) | Allantoin [periplasm] + H+ [periplasm] ⇌ Allantoin [cytosol] + H+ [cytosol] | several | - | AJAP_RS14160 [WP_038511544_1] | -
ASNt2rpp: L-asparagine reversible transport via proton symport (periplasm) | L-Asparagine [periplasm] + H+ [periplasm] ⇌ L-Asparagine [cytosol] + H+ [cytosol] | several | - | AJAP_RS10435 [WP_038510083_1] | -
ASO3t4pp: Arsenite transporter via sodium antiport (periplasm) | Arsenite [cytosol] + Sodium [periplasm] → Sodium [cytosol] + Arsenite [periplasm] | several | - | arsB [WP_038520391_1] | -
ASO3t8pp: Arsenite efflux via ATP hydrolysis (periplasm) | Arsenite [cytosol] + ATP [cytosol] + H2O [cytosol] → ADP [cytosol] + H+ [cytosol] + Phosphate [cytosol] + Arsenite [periplasm] | several | 3.6.3.16 | AJAP_RS21265 [WP_084098264_1] | -
ASPt2pp: L-aspartate transport in via proton symport (periplasm) | L-Aspartate [periplasm] + H+ [periplasm] → L-Aspartate [cytosol] + H+ [cytosol] | several | - | AJAP_RS34435 [WP_038519306_1] | -
BUTSO3abcpp: Butanesulfonate transport via ABC system (periplasm) | ATP [cytosol] + H2O [cytosol] + Butanesulfonate [periplasm] → ADP [cytosol] + Butanesulfonate [cytosol] + H+ [cytosol] + Phosphate [cytosol] | several | - | (AJAP_RS02865 [WP_037348008_1] and AJAP_RS02385 [WP_038507840_1] and AJAP_RS24275 [WP_038515461_1]) or (AJAP_RS02865 [WP_037348008_1] and AJAP_RS24275 [WP_038515461_1] and AJAP_RS29445 [WP_038517336_1]) or (AJAP_RS02400 [WP_038507846_1] and AJAP_RS02860 [WP_038507953_1] and AJAP_RS41205 [WP_038521860_1]) or (AJAP_RS02400 [WP_038507846_1] and AJAP_RS02860 [WP_038507953_1] and AJAP_RS02855 [WP_038522269_1]) | -
BUTt2rpp: Butyrate transport via proton symport, reversible (periplasm) | Butyrate (n-C4:0) [periplasm] + H+ [periplasm] ⇌ Butyrate (n-C4:0) [cytosol] + H+ [cytosol] | several | - | AJAP_RS07605 [WP_038509229_1] | -
BUTt4pp: Butyrate transport via sodium symport (periplasm) | Butyrate (n-C4:0) [periplasm] + Sodium [periplasm] → Butyrate (n-C4:0) [cytosol] + Sodium [cytosol] | several | - | AJAP_RS07605 [WP_038509229_1] | -
BZt1pp: Benzoate transport in via proton symport (periplasm) | H+ [periplasm] + Benzoate [periplasm] → H+ [cytosol] + Benzoate [cytosol] | several | - | AJAP_RS40275 [WP_038521489_1] | -
CA2abcpp: Calcium transport via ABC system (periplasm) | ATP [cytosol] + H2O [cytosol] + Calcium [periplasm] → ADP [cytosol] + Calcium [cytosol] + H+ [cytosol] + Phosphate [cytosol] | several | 3.6.3.8 | WP_038522774.1 | -
CATECHOLtpp: Catechol transport via diffusion   periplasm | Catechol [periplasm] ⇌ Catechol [cytosol] | several | - | - | -
CELBpts: Cellobiose transport via PEPPyr PTS | Phosphoenolpyruvate [cytosol] + Cellobiose [extracellular space] → Pyruvate [cytosol] + 6pgg c [cytosol] | several | - | - | -
PYRt2rpp: Pyruvate reversible transport via proton symport (periplasm) | H+ [periplasm] + Pyruvate [periplasm] ⇌ H+ [cytosol] + Pyruvate [cytosol] | several | - | AJAP_RS07605 [WP_038509229_1] | -
CGLYabcpp: L-Cysteinylglycine (Cys-Gly) transport via ABC system (periplasm) | ATP [cytosol] + H2O [cytosol] + Cys-Gly [periplasm] → ADP [cytosol] + Cys-Gly [cytosol] + H+ [cytosol] + Phosphate [cytosol] | several | - | (AJAP_RS39470 [WP_037334940_1] and AJAP_RS04195 [WP_037340729_1] and AJAP_RS04190 [WP_038508287_1] and AJAP_RS39465 [WP_038521181_1] and WP_083649863.1) or (AJAP_RS39470 [WP_037334940_1] and AJAP_RS04195 [WP_037340729_1] and AJAP_RS39460 [WP_038521178_1] and AJAP_RS39465 [WP_038521181_1] and WP_083649863.1) or (AJAP_RS39470 [WP_037334940_1] and AJAP_RS04195 [WP_037340729_1] and AJAP_RS39460 [WP_038521178_1] and AJAP_RS40315 [WP_038521510_1] and WP_083649863.1) | -
CHTBSptspp: Chitobiose transport via PEP:Pyr PTS (periplasm) | Phosphoenolpyruvate [cytosol] + N,N'-diacetylchitobiose [periplasm] → Diacetylchitobiose-6-phosphate [cytosol] + Pyruvate [cytosol] | several | - | ptsP [WP_038521977_1] | -
CITt_kt: CITt kt | Citrate [periplasm] + H+ [periplasm] → Citrate [cytosol] + H+ [cytosol] | several | - | AJAP_RS21545 [WP_038514631_1] | -
CRNDt2rpp: D-carnitine outward transport (H+ antiport) | D-Carnitine [periplasm] + H+ [periplasm] ⇌ D-Carnitine [cytosol] + H+ [cytosol] | several | - | AJAP_RS37195 [WP_038520309_1] | -
CRNt2rpp: L-carnitine outward transport (H+ antiport) | L-Carnitine [periplasm] + H+ [periplasm] ⇌ L-Carnitine [cytosol] + H+ [cytosol] | several | - | AJAP_RS37195 [WP_038520309_1] | -
CTBTabcpp: Crotonobetaine transport via ABC system (periplasm) | ATP [cytosol] + H2O [cytosol] + Crotonobetaine [periplasm] → ADP [cytosol] + Crotonobetaine [cytosol] + H+ [cytosol] + Phosphate [cytosol] | several | - | - | -
CTBTt2rpp: Cronobetaine outward transport (H+ antiport) | Crotonobetaine [periplasm] + H+ [periplasm] ⇌ Crotonobetaine [cytosol] + H+ [cytosol] | several | - | AJAP_RS37195 [WP_038520309_1] | -
CUabcpp: Copper transport via ABC system (periplasm) | ATP [cytosol] + H2O [cytosol] + Cu2+ [periplasm] → ADP [cytosol] + Cu2+ [cytosol] + H+ [cytosol] + Phosphate [cytosol] | several | 3.6.3.4 | aztB [WP_038513323_1] and aztC [WP_038513325_1] and AJAP_RS31010 [WP_038517992_1] | -
CYTDt2pp: Cytidine transport in via proton symport (periplasm) | Cytidine [periplasm] + H+ [periplasm] ⇌ Cytidine [cytosol] + H+ [cytosol] | several | - | - | -
DALAt2pp: D-alanine transport in via proton symport (periplasm) | D-Alanine [periplasm] + H+ [periplasm] → D-Alanine [cytosol] + H+ [cytosol] | several | - | - | -
D_LACt2pp: D-lactate transport via proton symport (periplasm) | H+ [periplasm] + D-Lactate [periplasm] ⇌ H+ [cytosol] + D-Lactate [cytosol] | several | - | AJAP_RS38190 [WP_038520658_1] | -
ETHSO3abcpp: Ethanesulfonate transport via ABC system (periplasm) | ATP [cytosol] + H2O [cytosol] + Ethanesulfonate [periplasm] → ADP [cytosol] + Ethanesulfonate [cytosol] + H+ [cytosol] + Phosphate [cytosol] | several | - | (AJAP_RS02865 [WP_037348008_1] and AJAP_RS02385 [WP_038507840_1] and AJAP_RS24275 [WP_038515461_1]) or (AJAP_RS02865 [WP_037348008_1] and AJAP_RS24275 [WP_038515461_1] and AJAP_RS29445 [WP_038517336_1]) or (AJAP_RS29435 [WP_038517331_1] and AJAP_RS29445 [WP_038517336_1] and AJAP_RS30700 [WP_038517852_1]) | -
FE2Gabcpp: Iron (II) transport via ABC system (GTP) (periplasm) | GTP [cytosol] + H2O [cytosol] + Fe2+ [periplasm] → Fe2+ [cytosol] + GDP [cytosol] + H+ [cytosol] + Phosphate [cytosol] | several | - | hflX [WP_037343286_1] | -
FE3Gabcpp: Iron (III) transport via ABC system (GTP) (periplasm) | GTP [cytosol] + H2O [cytosol] + Fe3+ [periplasm] → Fe3+ [cytosol] + GDP [cytosol] + H+ [cytosol] + Phosphate [cytosol] | several | - | hflX [WP_037343286_1] | -
FEENTER2tpp: Enterochelin transport2 via ABC system periplasm | ATP [cytosol] + Enterochelin [cytosol] + H2O [cytosol] → ADP [cytosol] + H+ [cytosol] + Phosphate [cytosol] + Enterochelin [periplasm] | several | - | WP_038508696.1 | -
FEENTERtpp: Enterochelin transport (secretion) | Enterochelin [cytosol] + H+ [periplasm] → H+ [cytosol] + Enterochelin [periplasm] | several | - | AJAP_RS02880 [WP_016337490_1] | -
GALabcpp: D-galactose transport via ABC system (periplasm) | ATP [cytosol] + H2O [cytosol] + D-Galactose [periplasm] → ADP [cytosol] + D-Galactose [cytosol] + H+ [cytosol] + Phosphate [cytosol] | several | 3.6.3.17 | (AJAP_RS25670 [WP_005164482_1] and AJAP_RS17110 [WP_038512794_1] and yjfF [WP_038512797_1] and AJAP_RS17100 [WP_051972491_1]) or (AJAP_RS17105 [WP_038512791_1] and AJAP_RS17110 [WP_038512794_1] and yjfF [WP_038512797_1] and AJAP_RS17100 [WP_051972491_1]) | -
GALCTNt2pp: D-galactonate transport via proton symport (periplasm) | D-Galactonate [periplasm] + H+ [periplasm] → D-Galactonate [cytosol] + H+ [cytosol] | several | - | WP_038522931.1 | -
GALt2pp: D-galactose transport in via proton symport (periplasm) | D-Galactose [periplasm] + H+ [periplasm] → D-Galactose [cytosol] + H+ [cytosol] | several | - | WP_073843922.1 | -
GLCNt2rpp: D-gluconate transport via proton symport, reversible (periplasm) | D-Gluconate [periplasm] + H+ [periplasm] ⇌ D-Gluconate [cytosol] + H+ [cytosol] | several | - | AJAP_RS33355 [WP_037332001_1] or AJAP_RS13935 [WP_038511464_1] | -
GLCt2pp: D-glucose transport in via proton symport (periplasm) | D-Glucose [periplasm] + H+ [periplasm] → D-Glucose [cytosol] + H+ [cytosol] | several | - | WP_073843922.1 | -
GLCURt2rpp: D-glucuronate transport via proton symport, reversible (periplasm) | D-Glucuronate [periplasm] + H+ [periplasm] ⇌ D-Glucuronate [cytosol] + H+ [cytosol] | several | - | AJAP_RS15295 [WP_038512045_1] | -
GLNabcpp: L-glutamine transport via ABC system (periplasm) | ATP [cytosol] + H2O [cytosol] + L-Glutamine [periplasm] → ADP [cytosol] + L-Glutamine [cytosol] + H+ [cytosol] + Phosphate [cytosol] | several | 3.6.3.21 | (AJAP_RS31030 [WP_038518001_1] and AJAP_RS40155 [WP_038521438_1]) or (AJAP_RS40150 [WP_037334665_1] and ehuD [WP_038508955_1] and AJAP_RS31040 [WP_038518006_1]) or (ehuD [WP_038508955_1] and AJAP_RS31030 [WP_038518001_1] and AJAP_RS31040 [WP_038518006_1]) or (ehuD [WP_038508955_1] and AJAP_RS31030 [WP_038518001_1] and AJAP_RS40890 [WP_038521722_1]) or (ehuD [WP_038508955_1] and AJAP_RS31040 [WP_038518006_1] and AJAP_RS37465 [WP_038520378_1]) or (ehuD [WP_038508955_1] and AJAP_RS31040 [WP_038518006_1] and AJAP_RS40880 [WP_038521717_1]) | -
GLUt2rpp: L-glutamate transport via proton symport, reversible (periplasm) | L-Glutamate [periplasm] + H+ [periplasm] ⇌ L-Glutamate [cytosol] + H+ [cytosol] | several | - | AJAP_RS34435 [WP_038519306_1] | -
GLYBt2pp: Glycine betaine transport via proton symport (periplasm) | Glycine betaine [periplasm] + H+ [periplasm] → Glycine betaine [cytosol] + H+ [cytosol] | several | - | AJAP_RS37195 [WP_038520309_1] | -
GLYCLTt2rpp: Glycolate transport via proton symport, reversible (periplasm) | Glycolate [periplasm] + H+ [periplasm] ⇌ Glycolate [cytosol] + H+ [cytosol] | several | - | AJAP_RS38190 [WP_038520658_1] | -
GLYCLTt4pp: Glycolate transport via sodium symport (periplasm) | Glycolate [periplasm] + Sodium [periplasm] → Glycolate [cytosol] + Sodium [cytosol] | several | - | AJAP_RS07605 [WP_038509229_1] | -
GLYCtpp: Glycerol transport via channel (periplasm) | Glycerol [cytosol] ⇌ Glycerol [periplasm] | several | - | AJAP_RS15060 [WP_037339527_1] (can also be spontaneous) | -
H2Otpp: H2O transport via diffusion (periplasm) | H2O [periplasm] ⇌ H2O [cytosol] | several | - | none (spontaneous) | -
HEXt2rpp: Hexanoate transport via proton symport, reversible (periplasm) | H+ [periplasm] + Hexanoate (n-C6:0) [periplasm] ⇌ H+ [cytosol] + Hexanoate (n-C6:0) [cytosol] | several | - | - | -
HISabcpp: L-histidine transport via ABC system (periplasm) | ATP [cytosol] + H2O [cytosol] + L-Histidine [periplasm] → ADP [cytosol] + H+ [cytosol] + L-Histidine [cytosol] + Phosphate [cytosol] | several | 3.6.3.21 | AJAP_RS31030 [WP_038518001_1] and AJAP_RS40155 [WP_038521438_1] | -
ICITt_kt: ICITt kt | H+ [periplasm] + Isocitrate [periplasm] ⇌ H+ [cytosol] + Isocitrate [cytosol] | several | - | AJAP_RS21545 [WP_038514631_1] | -
ILEabcpp: L-isoleucine transport via ABC system (periplasm) | ATP [cytosol] + H2O [cytosol] + L-Isoleucine [periplasm] → ADP [cytosol] + H+ [cytosol] + L-Isoleucine [cytosol] + Phosphate [cytosol] | several | - | AJAP_RS13160 [WP_038511138_1] and AJAP_RS13460 [WP_038511275_1] and AJAP_RS30510 [WP_038517770_1] and WP_051972643.1 and AJAP_RS30515 [WP_081976018_1] | -
INOSTt4pp: Na+/myo-inositol symporter (periplasm) | Myo-Inositol [periplasm] + Sodium [periplasm] → Myo-Inositol [cytosol] + Sodium [cytosol] | several | - | AJAP_RS06255 [WP_037342516_1] | -
ISETACabcpp: Isethionate transport via ABC system (periplasm) | ATP [cytosol] + H2O [cytosol] + Isethionic acid [periplasm] → ADP [cytosol] + H+ [cytosol] + Isethionic acid [cytosol] + Phosphate [cytosol] | several | - | (AJAP_RS02865 [WP_037348008_1] and AJAP_RS02385 [WP_038507840_1] and AJAP_RS24275 [WP_038515461_1]) or (AJAP_RS02865 [WP_037348008_1] and AJAP_RS24275 [WP_038515461_1] and AJAP_RS29445 [WP_038517336_1]) or (AJAP_RS02400 [WP_038507846_1] and AJAP_RS02860 [WP_038507953_1] and AJAP_RS41205 [WP_038521860_1]) or (AJAP_RS02400 [WP_038507846_1] and AJAP_RS02860 [WP_038507953_1] and AJAP_RS02855 [WP_038522269_1]) or (AJAP_RS29435 [WP_038517331_1] and AJAP_RS29445 [WP_038517336_1] and AJAP_RS30700 [WP_038517852_1]) | -
LCTSt3ipp: Lactose transport via proton aniport (periplasm) | Lactose [cytosol] + H+ [periplasm] → H+ [cytosol] + Lactose [periplasm] | several | - | AJAP_RS29355 [WP_037347598_1] | -
LEUabcpp: L-leucine transport via ABC system (periplasm) | ATP [cytosol] + H2O [cytosol] + L-Leucine [periplasm] → ADP [cytosol] + H+ [cytosol] + L-Leucine [cytosol] + Phosphate [cytosol] | several | - | (AJAP_RS13465 [WP_038511278_1] and AJAP_RS13470 [WP_038511280_1] and AJAP_RS30510 [WP_038517770_1] and WP_051972434.1) or (AJAP_RS13160 [WP_038511138_1] and AJAP_RS13460 [WP_038511275_1] and AJAP_RS30510 [WP_038517770_1] and WP_051972643.1 and AJAP_RS30515 [WP_081976018_1]) | -